Organism: Vibrio inusitatus NBRC 102082. Proteins placed by automatic annotation (unreviewed entries).

Sub-pathway: isocitrate from oxaloacetate
Step 1 of 2: citrate synthase (unknown stereospecificity) (EC 2.3.3.16); citrate (Si)-synthase (EC 2.3.3.1). Genes: gltA (VIN01S_02740, A0A4Y3HRQ6)
  oxaloacetate + acetyl-CoA + H2O = citrate + CoA + H(+) [RHEA:16845]
Step 1 of 2: citrate synthase (unknown stereospecificity) (EC 2.3.3.16); citrate (Si)-synthase (EC 2.3.3.1); 2-methylcitrate synthase (EC 2.3.3.5). Genes: VIN01S_08630 (A0A4Y3HSE2)
  oxaloacetate + acetyl-CoA + H2O = citrate + CoA + H(+) [RHEA:16845]
  propanoyl-CoA + oxaloacetate + H2O = (2S,3S)-2-methylcitrate + CoA + H(+) [RHEA:23780]
Step 2 of 2: aconitate hydratase (EC 4.2.1.3); 2-methylisocitrate dehydratase (EC 4.2.1.99). Genes: acnB (VIN01S_35350, A0A4Y3I0D1)
  citrate = D-threo-isocitrate [RHEA:10336]
  (2S,3R)-3-hydroxybutane-1,2,3-tricarboxylate = 2-methyl-cis-aconitate + H2O [RHEA:17941]

Sub-pathway: succinate from succinyl-CoA (ligase route)
Step 1 of 1: succinate--CoA ligase (ADP-forming) (EC 6.2.1.5); succinate--CoA ligase (GDP-forming) (EC 6.2.1.4). Genes: sucD (VIN01S_02820, A0A4Y3HQZ9), sucC (VIN01S_02810, A0A4Y3HR17)
  succinate + ATP + CoA = succinyl-CoA + ADP + phosphate [RHEA:17661]
  GTP + succinate + CoA = succinyl-CoA + GDP + phosphate [RHEA:22120]

Sub-pathway: fumarate from succinate (eukaryal route)
Step 1 of 1: succinate dehydrogenase (EC 1.3.5.1). Genes: sdhA (VIN01S_02770, A0A4Y3HQQ3)
  a quinone + succinate = fumarate + a quinol [RHEA:40523]

Not placed at a step:
Other members. Genes: sdhD (VIN01S_02760, A0A4Y3HRS2)

Pathway: tricarboxylic acid cycle (carbohydrate metabolism) in Vibrio inusitatus NBRC 102082.
